Organism: Lactuca sativa
Source: MapMan bin assignment (PLAZA 5.0)

Genes assigned to this bin (2):
- Lsat_1_v5_gn_8_17860
- Lsat_1_v5_gn_2_103201

MapMan bin: External stimuli response > virus > virus infection > resistance factor (BTR1)
Identifier: 26.11.3.2
Parent bin: External stimuli response > virus > virus infection
